Organism: Fusarium langsethiae. Proteins placed by automatic annotation (unreviewed entries).

Sub-pathway: D-ribose 5-phosphate from beta-D-ribopyranose
Step 2 of 2: ribokinase (EC 2.7.1.15). Genes: FLAG1_10337 (A0A0M9ENV4), FLAG1_11067 (A0A0N0DB27)
  D-ribose + ATP = D-ribose 5-phosphate + ADP + H(+) [RHEA:13697]

Pathway: D-ribose degradation (carbohydrate metabolism) in Fusarium langsethiae.
